A KEGG organism pathway
Organism: Leptospira mgodei (Prokaryotes > Bacteria > Spirochaetota > Leptospira)
Derived from the reference map by orthology, which does not show that the pathway is active here.
Only part of this genome's gene assignments is listed here.

## Reaction sequence 1 (genes listed for only part of it)
1. UDP => dUDP. Reaction R02018.
2. dUDP <=> dUTP. Reaction R02331.
3. dUTP => dUMP. dUTP + H2O <=> dUMP + Diphosphate (R02100, EC 3.6.1.23). Catalysed by dUTP diphosphatase: dut (AB3N62_07435).
4. dUMP => dTMP. 5,10-Methylenetetrahydrofolate + dUMP + NADPH + H+ <=> Tetrahydrofolate + dTMP + NADP+ (R06613, EC 2.1.1.148). Catalysed by thymidylate synthase (FAD): thyX (AB3N62_16590).
5. dTMP => dTDP. ATP + dTMP <=> ADP + dTDP (R02094, EC 2.7.4.9). Catalysed by dTMP kinase: tmk (AB3N62_06010).
6. dTDP <=> dTTP. Reaction R02093.

## Reaction sequence 2 (genes listed for only part of it)
1. UMP <=> UDP. ATP + UMP <=> ADP + UDP (R00158, EC 2.7.4.22). Catalysed by uridylate kinase: pyrH (AB3N62_13340).
2. UDP <=> UTP. Reaction R00156.
3. UTP => CTP. ATP + UTP + Ammonia <=> ADP + Orthophosphate + CTP (R00571, EC 6.3.4.2). Catalysed by CTP synthase: AB3N62_08025. Alternatively: ATP + UTP + L-Glutamine + H2O <=> ADP + Orthophosphate + CTP + L-Glutamate (R00573, EC 6.3.4.2). Catalysed by CTP synthase: AB3N62_08025.
4. CTP <=> CDP. Reaction R00570.

## Further reactions
L-Glutamine => Carbamoyl phosphate. 2 ATP + L-Glutamine + HCO3- + H2O <=> 2 ADP + Orthophosphate + L-Glutamate + Carbamoyl phosphate (R00575, EC 6.3.5.5). Catalysed by carbamoyl-phosphate synthase large subunit: carB (AB3N62_06110); carbamoyl-phosphate synthase small subunit: carA (AB3N62_03880).
Carbamoyl phosphate => N-Carbamoyl-L-aspartate. Carbamoyl phosphate + L-Aspartate <=> Orthophosphate + N-Carbamoyl-L-aspartate (R01397, EC 2.1.3.2). Catalysed by aspartate carbamoyltransferase catalytic subunit: pyrB (AB3N62_04945).
Orotate + 5-Phospho-alpha-D-ribose 1-diphosphate <=> Orotidine 5'-phosphate. Orotidine 5'-phosphate + Diphosphate <=> Orotate + 5-Phospho-alpha-D-ribose 1-diphosphate (R01870, EC 2.4.2.10). Catalysed by orotate phosphoribosyltransferase: pyrE (AB3N62_12270).
Orotidine 5'-phosphate => UMP. Orotidine 5'-phosphate <=> UMP + CO2 (R00965, EC 4.1.1.23). Catalysed by orotidine-5'-phosphate decarboxylase: pyrF (AB3N62_17985).
UMP => Uridine. UMP + H2O <=> Uridine + Orthophosphate (R00963, EC 3.1.3.5). Catalysed by 5'/3'-nucleotidase: surE (AB3N62_02125).
dUMP => dUDP. ATP + dUMP <=> ADP + dUDP (R02098, EC 2.7.4.9). Catalysed by dTMP kinase: tmk.
dUMP => Deoxyuridine. dUMP + H2O <=> Deoxyuridine + Orthophosphate (R02102, EC 3.1.3.5). Catalysed by 5'/3'-nucleotidase: surE.
dTMP => Thymidine. dTMP + H2O <=> Thymidine + Orthophosphate (R01569, EC 3.1.3.5). Catalysed by 5'/3'-nucleotidase: surE.
dTTP => dTMP. dTTP + H2O <=> dTMP + Diphosphate (R11323, EC 3.6.1.9). Catalysed by nucleoside triphosphate diphosphatase: mazG (AB3N62_03065).
UTP => UMP. UTP + H2O <=> UMP + Diphosphate (R00662, EC 3.6.1.9). Catalysed by nucleoside triphosphate diphosphatase: mazG.
CTP => CMP. CTP + H2O <=> CMP + Diphosphate (R00515, EC 3.6.1.9). Catalysed by nucleoside triphosphate diphosphatase: mazG.
Cytosine => Uracil. Cytosine + H2O <=> Uracil + Ammonia (R00974, EC 3.5.4.1). Catalysed by cytosine/creatinine deaminase: AB3N62_17375.
CMP => Cytidine. CMP + H2O <=> Cytidine + Orthophosphate (R00511, EC 3.1.3.5). Catalysed by 5'/3'-nucleotidase: surE.
CMP <=> CDP. ATP + CMP <=> ADP + CDP (R00512, EC 2.7.4.25). Catalysed by CMP/dCMP kinase: cmk (AB3N62_13230).
dCMP => Deoxycytidine. dCMP + H2O <=> Deoxycytidine + Orthophosphate (R01664, EC 3.1.3.5). Catalysed by 5'/3'-nucleotidase: surE.
dCMP <=> dCDP. ATP + dCMP <=> ADP + dCDP (R01665, EC 2.7.4.25). Catalysed by CMP/dCMP kinase: cmk.
dCTP => dUTP. dCTP + H2O <=> dUTP + Ammonia (R02325, EC 3.5.4.13). Catalysed by dCTP deaminase: dcd (AB3N62_16320).
5-Methylcytosine => Thymine. 5-Methylcytosine + H2O <=> Thymine + Ammonia (R01411, EC 3.5.4.1). Catalysed by cytosine/creatinine deaminase: AB3N62_17375.
3'-UMP => Uridine. 3'-UMP + H2O <=> Uridine + Orthophosphate (R01877, EC 3.1.3.6). Catalysed by 5'/3'-nucleotidase: surE.
3'-CMP => Cytidine. 3'-CMP + H2O <=> Cytidine + Orthophosphate (R02370, EC 3.1.3.6). Catalysed by 5'/3'-nucleotidase: surE.

Name of this pathway: Pyrimidine metabolism - Leptospira mgodei
KEGG pathway lmgo00240
Class: Metabolism > Nucleotide metabolism

## Modules complete in this genome
Pyrimidine deoxyribonucleotide biosynthesis, UDP => dTTP (M00938)
